A KEGG organism pathway
Organism: Psychrobacter arcticus (Prokaryotes > Bacteria > other Gammaproteobacteria > Psychrobacter)
Projected from a reference pathway through KEGG orthologs, so not all of it need apply to this organism.

## Genes
* cysE (Psyc_1180): serine O-acetyltransferase [K00640; EC 2.3.1.30]

This pathway is Exopolysaccharide biosynthesis - Psychrobacter arcticus.
KEGG pathway par00543
Class: Metabolism > Glycan biosynthesis and metabolism
